Organism: Manihot esculenta
Source: CassavaCyc table of unknown date (computationally predicted pathway/genome database)

Reaction steps:
1. D-glucopyranose + ATP => D-glucopyranose 6-phosphate + ADP + H+ (EC 2.7.1.1, 2.7.1.2)
   no enzyme is linked to this step in the database
2. α-D-glucose 6-phosphate <=> β-D-fructofuranose 6-phosphate (EC 5.3.1.9)
   enzyme: glucose-6-phosphate isomerase, encoded by Manes.02G146400, Manes.05G160800, Manes.18G027800, Manes.18G060600
3. L-glutamine + β-D-fructofuranose 6-phosphate <=> L-glutamate + D-glucosamine 6-phosphate (EC 2.6.1.16)
   enzyme: "L-glutamine—D-fructose-6-phosphate aminotransferase", encoded by Manes.12G004200, Manes.13G004500
4. D-glucosamine 6-phosphate + acetyl-CoA => N-acetyl-D-glucosamine 6-phosphate + H+ + coenzyme A (EC 2.3.1.4)
   enzyme: glucosamine-6-phosphate acetyltransferase, encoded by Manes.08G025300, Manes.13G005500
5. N-acetyl-D-glucosamine 6-phosphate => N-acetyl-α-D-glucosamine 1-phosphate (EC 5.4.2.3)
   enzyme: phosphoacetylglucosamine mutase, encoded by Manes.15G172800
6. UTP + N-acetyl-α-D-glucosamine 1-phosphate + H+ => UDP-N-acetyl-α-D-glucosamine + diphosphate (EC 2.7.7.23)
   enzyme: N-acetylglucosamine-1-phosphate uridyltransferase, encoded by Manes.03G074000
   enzyme: UDP-N-acetylglucosamine diphosphorylase, encoded by Manes.18G083200, Manes.18G083100, Manes.02G169300

Genes (13): Manes.02G146400, Manes.05G160800, Manes.18G027800, Manes.18G060600, Manes.12G004200, Manes.13G004500, Manes.08G025300, Manes.13G005500, Manes.15G172800, Manes.03G074000, Manes.18G083200, Manes.18G083100, Manes.02G169300

This is the pathway UDP-N-acetyl-D-glucosamine biosynthesis II

Identifier: UDPNACETYLGALSYN-PWY
Synonyms: UDP-N-acetylgalactosamine biosynthesis; hexosamine biosynthetic pathway
Pathway class: UDP-N-acetyl-D-glucosamine Biosynthesis
Evidence in the reference record: computational

Summary (from the reference record of this pathway):
General Information: UDP-N-acetyl-α-D-glucosamine (UDP-GlcNAc) plays an important role in protein and lipid glycosylation in eukaryotes. The glycans on cell surface glycoproteins are instrumental for cell-cell or cell-matrix interactions, although their exact function is poorly understood [PMID 8278542]. Asn (N)-linked glycans (N-glycans) are components of most membrane-associated and secreted proteins in eukaryotic cells. N-glycans are assembled by the initial step of the transfer of a synthesized dolichol-linked oligosaccharide precursor en bloc to a nascent polypeptide chain in the endoplasmic reticulum (see dolichyl-diphosphooligosaccharide biosynthesis) [PMID 17138701]. UDP-GlcNAc also involves the generation of glycosylphosphatidylinositol linkers for anchoring a variety of cell surface molecules to the plasma membrane. Glycosylphosphatidylinositol assembly initiates with the transfer of GlcNAc from UDP-GlcNAc to an L-1-phosphatidyl-inositol (see reaction an L-1-phosphatidyl-inositol + UDP-N-acetyl-α-D-glucosamine = a 6-(N-acetyl-α-D-glucosaminyl)-1-phosphatidyl-1D-myo-inositol + UDP + H+) [PMID 15772281], which is catalyzed by O-linked N-acetylglucosamine transferases (OGTs). OGT activity is required during gametogenesis and embryogenesis [PMID 12136030]. Generation of UDP-GlcNAc is possible by both de novo synthesis (this pathway) and salvage pathways, and the respective enzymes have been identified. In Arabidopsis, enzymes have been predicted to catalyze all the steps of this pathway, but their catalytic activities remain to be ascertained.
